Lipid A biosynthesis in Cellulosimicrobium cellulans PSBB019

Genome GCF_002162335.1 (Actinomycetota); 2 of 9 orthologous groups present.

- LpxD, UDP-3-O-[3-hydroxymyristoyl] glucosamine N-acyltransferase (COG1044; EC 2.3.1.191): CBR64_RS05260 (WP_087470037.1, 139 aa)
  a UDP-3-O-[(3R)-3-hydroxyacyl]-alpha-D-glucosamine + a (3R)-hydroxyacyl-[ACP] = a UDP-2-N,3-O-bis[(3R)-3-hydroxyacyl]-alpha-D-glucosamine + holo-[ACP] + H(+)
- LpxP, Palmitoleoyl-ACP: Kdo2-lipid-IV acyltransferase (COG1560; EC 2.3.1.242): CBR64_RS17990 (WP_087471976.1, 324 aa)
  (9Z)-hexadecenoyl-[ACP] + alpha-Kdo-(2->4)-alpha-Kdo-(2->6)-lipid IVA (E. coli) = (9Z)-hexadecenoyl-(Kdo)2-lipid IVA (E. coli) + holo-[ACP]
Not found in this genome: LpxA (COG1043), LpxC (COG0774), LpxB (COG0763), LpxK (COG1663), KdsA (COG2877), KdsB (COG1212), KdtA (COG1519)
